Organism: Microstroma glucosiphilum. Proteins placed by automatic annotation (unreviewed entries).

Sub-pathway: GMP from XMP (L-Gln route)
Step 1 of 1: GMP synthase (glutamine-hydrolyzing) (EC 6.3.5.2). Genes: BCV69DRAFT_281397 (A0A316UB02)
  XMP + L-glutamine + ATP + H2O = GMP + L-glutamate + AMP + diphosphate + 2 H(+) [RHEA:11680]

Pathway: GMP biosynthesis (purine metabolism) in Microstroma glucosiphilum.
